ecModel_batch_curated (Yeast-Species-GEMs, ec_Kluyveromyces_marxianus_GEM): Reactions with no subsystem (part 2 of 17)
Organism: Kluyveromyces marxianus
3332 reactions and 596 genes.

235. N-Acetylmethionine transport via proton symport
   H+ [extracellular] + N(alpha)-acetyl-L-methionine [extracellular] -> H+ [cytoplasm] + N(alpha)-acetyl-L-methionine [cytoplasm]

236. ethanol transport
   ethanol [cytoplasm] -> ethanol [extracellular]

237. ethanol transport (reversible)
   ethanol [extracellular] -> ethanol [cytoplasm]

238. ethanol transport, mitochondrial
   ethanol [cytoplasm] -> ethanol [mitochondrion]

239. ethanol transport, mitochondrial (reversible)
   ethanol [mitochondrion] -> ethanol [cytoplasm]

240. acetic ester transport
   ethyl acetate [cytoplasm] -> ethyl acetate [extracellular]

241. alcohol acetyltransferase (isoamyl alcohol), EC 2.3.1.84
   acetyl-CoA + isoamylol -> CoA + isoamyl acetate  (cytoplasm)
   Genes: ATF2 [W0T8X1_KLUMD] or ATF1 [YOR377W]

242. isoamyl acetate-hydrolyzing esterase, EC 3.1.-.-
   H2O + isoamyl acetate -> acetate + H+ + isoamylol  (cytoplasm)
   Genes: IAH1 [W0T616_KLUMD]

243. isoamyl alcohol transport
   isoamylol [cytoplasm] -> isoamylol [extracellular]

244. isoamyl alcohol transport (reversible)
   isoamylol [extracellular] -> isoamylol [cytoplasm]

245. isoamyl alcohol transport
   isoamylol [cytoplasm] -> isoamylol [mitochondrion]

246. isoamyl alcohol transport (reversible)
   isoamylol [mitochondrion] -> isoamylol [cytoplasm]

247. isoamyl acetate transport
   isoamyl acetate [cytoplasm] -> isoamyl acetate [extracellular]

248. alcohol acetyltransferase (isobutyl alcohol), EC 2.3.1.84
   acetyl-CoA + isobutanol -> CoA + isobutyl acetate  (cytoplasm)
   Genes: ATF2 [W0T8X1_KLUMD] or ATF1 [YOR377W]

249. isobutyl acetate-hydrolyzing esterase, EC 3.1.-.-
   H2O + isobutyl acetate -> acetate + H+ + isobutanol  (cytoplasm)
   Genes: IAH1 [W0T616_KLUMD]

250. isobutyl alcohol transport
   isobutanol [cytoplasm] -> isobutanol [extracellular]

251. isobutyl alcohol transport (reversible)
   isobutanol [extracellular] -> isobutanol [cytoplasm]

252. isobutyl alcohol transport
   isobutanol [cytoplasm] -> isobutanol [mitochondrion]

253. isobutyl alcohol transport (reversible)
   isobutanol [mitochondrion] -> isobutanol [cytoplasm]

254. isobutyl acetate transport
   isobutyl acetate [cytoplasm] -> isobutyl acetate [extracellular]

255. alcohol acetyltransferase (phenylethanol alcohol), EC 2.3.1.84
   2-phenylethanol + acetyl-CoA -> CoA + phenethyl acetate  (cytoplasm)
   Genes: ATF2 [W0T8X1_KLUMD] or ATF1 [YOR377W]

256. phenethyl acetate transport
   phenethyl acetate [cytoplasm] -> phenethyl acetate [extracellular]

257. serine O-acetyltransferase
   acetyl-CoA + L-serine -> CoA + O-acetyl-L-serine  (cytoplasm)
   Genes: (NAT1 [W0T6W3_KLUMD] and NAT2 [W0T8U5_KLUMD] and ARD1 [W0TA89_KLUMD]) or (NAT1 [W0T6W3_KLUMD] and NAT2 [W0T8U5_KLUMD])

258. acetyl-CoA transport
   acetyl-CoA [cytoplasm] -> acetyl-CoA [nucleus]

259. acetyl-CoA transport (reversible)
   acetyl-CoA [nucleus] -> acetyl-CoA [cytoplasm]

260. diamine transaminase
   acetyl-CoA + spermine -> CoA + H+ + N(1)-acetylspermine  (cytoplasm)
   Genes: PAA1 [W0T8R7_KLUMD]

261. spermidine acetyltransferase
   acetyl-CoA + spermidine -> CoA + H+ + N(1)-acetylspermidine  (cytoplasm)

262. D-amino-acid N-acetyltransferase HPA3 (DNT) (EC 2.3.1.36) (EC 2.3.1.48) (Histone and other protein acetyltransferase 3)
   acetyl-CoA + [protein]-L-lysine -> CoA + H+ + [protein]-N(6)-acetyl-L-lysine  (cytoplasm)
   Genes: HPA3 [YEL066W]

263. D-amino-acid N-acetyltransferase HPA3 (DNT) (EC 2.3.1.36) (EC 2.3.1.48) (Histone and other protein acetyltransferase 3) (reversible)
   CoA + H+ + [protein]-N(6)-acetyl-L-lysine -> acetyl-CoA + [protein]-L-lysine  (cytoplasm)
   Genes: HPA3 [YEL066W]

264. Amino-Acid N-Acetyltransferase (reversible)
   acetyl-CoA + L-cysteine -> CoA + H+ + N-acetyl-L-cysteine  (cytoplasm)

265. Amino-Acid N-Acetyltransferase
   CoA + H+ + N-acetyl-L-cysteine -> acetyl-CoA + L-cysteine  (cytoplasm)

266. thiazole phosphate synthesis (ribose 5-phosphate)
   H+ + L-cysteine + L-glycine + O-acetyl-L-homoserine + ribose-5-phosphate -> 4-methyl-5-(2-phosphonooxyethyl)thiazole + acetate + ammonium + CO2 + gamma-aminobutyrate + 3 H2O + pyruvate  (cytoplasm)

267. thiazole phosphate synthesis (xylulose 5-phosphate)
   D-xylulose 5-phosphate + H+ + L-cysteine + L-glycine + O-acetyl-L-homoserine -> 4-methyl-5-(2-phosphonooxyethyl)thiazole + acetate + ammonium + CO2 + gamma-aminobutyrate + 3 H2O + pyruvate  (cytoplasm)

268. L-cystine transport (reversible)
   H+ [cytoplasm] + L-cysteine [cytoplasm] -> H+ [extracellular] + L-cysteine [extracellular]
   Genes: BAP2 [YBR068C] or TAT1 [YBR069C] or AGP1 [YCL025C] or BAP3 [YDR046C] or GNP1 [W0TF03_KLUMD] or GAP1 [YKR039W] or TAT2 [YOL020W]

269. L-cystine transport
   H+ [extracellular] + L-cysteine [extracellular] -> H+ [cytoplasm] + L-cysteine [cytoplasm]
   Genes: BAP2 [YBR068C] or TAT1 [YBR069C] or AGP1 [YCL025C] or BAP3 [YDR046C] or GNP1 [W0TF03_KLUMD] or GAP1 [YKR039W] or TAT2 [YOL020W]

270. L-cysteinylglycine dipeptidase (reversible), EC 3.4.13.-
   L-cysteine + L-glycine -> H2O + L-cysteinylglycine  (cytoplasm)
   Genes: DUG1 [W0T9A7_KLUMD]

271. L-cysteinylglycine dipeptidase, EC 3.4.13.-
   H2O + L-cysteinylglycine -> L-cysteine + L-glycine  (cytoplasm)
   Genes: DUG1 [W0T9A7_KLUMD]

272. glycine transport
   L-glycine [cytoplasm] -> L-glycine [mitochondrion]
   Genes: YMC1 [W0TG66_KLUMD]

273. glycine transport (reversible)
   L-glycine [mitochondrion] -> L-glycine [cytoplasm]
   Genes: YMC1 [W0TG66_KLUMD]

274. Glycine transport (vacuole)
   H+ [cytoplasm] + L-glycine [cytoplasm] -> H+ [vacuole] + L-glycine [vacuole]

275. Glycine transport (vacuole) (reversible)
   H+ [vacuole] + L-glycine [vacuole] -> H+ [cytoplasm] + L-glycine [cytoplasm]

276. "glycine:oxygen oxidoreductase (deaminating);Aminoacetic acid:oxygen oxidoreductase (deaminating)", EC 1.4.3.19, 1.4.3.3
   H2O + L-glycine + oxygen -> ammonium + glyoxylate + hydrogen peroxide  (cytoplasm)
   Genes: W0T7I3_KLUMD or W0T957_KLUMD or W0T6I3_KLUMD

277. Glycolate:NAD+ oxidoreductase (reversible), EC 1.1.1.26
   glyoxylate + H+ + NADH -> NAD + glycolate  (cytoplasm)
   Genes: GOR1 [W0T6J7_KLUMD]

278. Glycolate:NAD+ oxidoreductase, EC 1.1.1.26
   NAD + glycolate -> glyoxylate + H+ + NADH  (cytoplasm)
   Genes: GOR1 [W0T6J7_KLUMD]

279. seed:rxn00681 (reversible)
   glyoxylate + 3 H+ + propionyl-CoA -> 2-hydroxyglutarate  (cytoplasm)

280. phosphoglycerate dehydrogenase, EC 1.1.1.95
   NAD + 2-hydroxyglutarate -> 2-oxoglutarate + H+ + NADH  (cytoplasm)

281. beta-alanine:2-oxoglutarate aminotransferase, EC 2.6.1.19, 2.6.1.55
   2-oxoglutarate + beta-alanine -> L-glutamate + 3-oxopropanoate  (cytoplasm)

282. beta-alanine:2-oxoglutarate aminotransferase (reversible), EC 2.6.1.19, 2.6.1.55
   L-glutamate + 3-oxopropanoate -> 2-oxoglutarate + beta-alanine  (cytoplasm)

283. N6,N6,N6-Trimethyl-L-lysine,2-oxoglutarate:oxygen oxidoreductase (3-hydroxylating), EC 1.14.11.8
   2-oxoglutarate + oxygen + N(6),N(6),N(6)-trimethyl-L-lysine -> CO2 + succinate + 3-hydroxy-N(6),N(6),N(6)-trimethyl-L-lysine  (cytoplasm)
   Genes: Ashbya_aceri@Seq_3604 [W0T7T2_KLUMD]

284. 2-oxoglutarate transport (reversible)
   2-oxoglutarate [cytoplasm] -> 2-oxoglutarate [extracellular]

285. 2-oxoglutarate transport
   2-oxoglutarate [extracellular] -> 2-oxoglutarate [cytoplasm]

286. Deaminated glutathione amidase (dGSH amidase) (EC 3.5.1.-) (Nitrilase homolog 1) (reversible)
   2-oxoglutarate + L-cysteinylglycine -> H2O + N-(4-oxoglutarate)-L-cysteinylglycine  (cytoplasm)
   Genes: NIT2 [W0TE45_KLUMD]

287. Deaminated glutathione amidase (dGSH amidase) (EC 3.5.1.-) (Nitrilase homolog 1)
   H2O + N-(4-oxoglutarate)-L-cysteinylglycine -> 2-oxoglutarate + L-cysteinylglycine  (cytoplasm)
   Genes: NIT2 [W0TE45_KLUMD]

288. Monoamide of a dicarboxylic acid amidohydrolase (reversible), EC 3.5.1.3
   2-oxoglutarate + ammonium -> H2O + 2-Oxoglutaramate  (cytoplasm)
   Genes: NIT3 [YLR351C]

289. Monoamide of a dicarboxylic acid amidohydrolase, EC 3.5.1.3
   H2O + 2-Oxoglutaramate -> 2-oxoglutarate + ammonium  (cytoplasm)
   Genes: NIT3 [YLR351C]

290. 2-aminobutanoate:2-oxoglutarate aminotransferase (reversible), EC 2.6.1.42
   2-oxoglutarate + 2-aminobutanoate -> 2-oxobutanoate + L-glutamate  (cytoplasm)

291. 2-keto-4-methylthiobutyrate transamination (arm)
   4-methylthio-2-oxobutanoate + L-glutamate -> pmet_r_0026  (cytoplasm)
   Genes: BAT1 [W0T5N8_KLUMD] or BAT2 [YJR148W] or ARO8 [W0T517_KLUMD] or ARO9 [W0THV6_KLUMD]

292. 2-keto-4-methylthiobutyrate transamination (No1)
   pmet_r_0026 + 2.584e-07 prot_W0T5N8 -> 2-oxoglutarate + L-methionine  (cytoplasm)
   Genes: BAT1 [W0T5N8_KLUMD]

293. phosphoglycerate dehydrogenase (reversible), EC 1.1.1.95
   2-oxoglutarate + H+ + NADH -> NAD + 2-hydroxyglutarate  (cytoplasm)

294. seed:rxn00681
   2-hydroxyglutarate -> glyoxylate + 3 H+ + propionyl-CoA  (cytoplasm)

295. propionyl-CoA transport
   ATP [cytoplasm] + H2O [cytoplasm] + propionyl-CoA [cytoplasm] -> ADP [mitochondrion] + H+ [mitochondrion] + phosphate [mitochondrion] + propionyl-CoA [mitochondrion]

296. 2-Hydroxyglutarate:(acceptor) 2-oxidoreductase, EC 1.1.99.2
   FAD + H+ + 2-hydroxyglutarate -> 2-oxoglutarate + FADH2  (cytoplasm)
   Genes: W0TCG2_KLUMD

297. 2-Hydroxyglutarate:(acceptor) 2-oxidoreductase (reversible), EC 1.1.99.2
   2-oxoglutarate + FADH2 -> FAD + H+ + 2-hydroxyglutarate  (cytoplasm)
   Genes: W0TCG2_KLUMD

298. 2-keto-4-methylthiobutyrate transamination (No2)
   pmet_r_0026 + 2.584e-07 prot_W0T517 -> 2-oxoglutarate + L-methionine  (cytoplasm)
   Genes: ARO8 [W0T517_KLUMD]

299. 2-keto-4-methylthiobutyrate transamination (No3)
   pmet_r_0026 + 2.584e-07 prot_W0THV6 -> 2-oxoglutarate + L-methionine  (cytoplasm)
   Genes: ARO9 [W0THV6_KLUMD]

300. L-cysteinylglycine transport
   H+ [cytoplasm] + L-cysteinylglycine [cytoplasm] -> H+ [mitochondrion] + L-cysteinylglycine [mitochondrion]

301. Deaminated glutathione amidase (dGSH amidase) (EC 3.5.1.-) (Nitrilase homolog 1) (reversible)
   2-oxoglutarate + L-cysteinylglycine -> H2O + N-(4-oxoglutarate)-L-cysteinylglycine  (mitochondrion)
   Genes: NIT2 [W0TE45_KLUMD]

302. Deaminated glutathione amidase (dGSH amidase) (EC 3.5.1.-) (Nitrilase homolog 1)
   H2O + N-(4-oxoglutarate)-L-cysteinylglycine -> 2-oxoglutarate + L-cysteinylglycine  (mitochondrion)
   Genes: NIT2 [W0TE45_KLUMD]

303. L-cysteinylglycine transport (reversible)
   H+ [mitochondrion] + L-cysteinylglycine [mitochondrion] -> H+ [cytoplasm] + L-cysteinylglycine [cytoplasm]

304. 3-Oxopropanoate:NAD+ oxidoreductase (decarboxylating, CoA-acetylating), EC 1.2.1.-, 1.2.1.18, 1.2.1.27
   CoA + NAD + 3-oxopropanoate -> acetyl-CoA + CO2 + NADH  (cytoplasm)

305. 3-oxopropanoate carboxy-lyase, EC 4.1.1.-, 4.2.1.155
   H+ + 3-oxopropanoate -> acetaldehyde + CO2  (cytoplasm)

306. glycine transport (reversible)
   H+ [cytoplasm] + L-glycine [cytoplasm] -> H+ [extracellular] + L-glycine [extracellular]
   Genes: AGP1 [YCL025C] or GAP1 [YKR039W] or TAT2 [YOL020W] or PUT4 [W0TD04_KLUMD] or DIP5 [W0TDE1_KLUMD]

307. glycine transport
   H+ [extracellular] + L-glycine [extracellular] -> H+ [cytoplasm] + L-glycine [cytoplasm]
   Genes: AGP1 [YCL025C] or GAP1 [YKR039W] or TAT2 [YOL020W] or PUT4 [W0TD04_KLUMD] or DIP5 [W0TDE1_KLUMD]

308. Cys-Gly metallodipeptidase DUG1 (EC 3.4.13.-) (Deficient in utilization of glutathione protein 1) (GSH degradosomal complex subunit DUG1) (reversible)
   L-glycine + S-Substituted L-cysteine -> H2O + R-S-Cysteinylglycine  (cytoplasm)
   Genes: DUG1 [W0T9A7_KLUMD]

309. Cys-Gly metallodipeptidase DUG1 (EC 3.4.13.-) (Deficient in utilization of glutathione protein 1) (GSH degradosomal complex subunit DUG1)
   H2O + R-S-Cysteinylglycine -> L-glycine + S-Substituted L-cysteine  (cytoplasm)
   Genes: DUG1 [W0T9A7_KLUMD]

310. Thiamine thiazole synthase (Thiazole biosynthetic enzyme) (No1)
   L-glycine + NAD + Sulfur donor + 9.5785e-05 prot_W0TEV6 -> 3 H2O + nicotinamide + ADP-5-ethyl-4-methylthiazole-2-carboxylate  (cytoplasm)
   Genes: THI4 [W0TEV6_KLUMD]

311. nicotinamide diffusion
   nicotinamide [cytoplasm] -> nicotinamide [nucleus]

312. nicotinamide diffusion (reversible)
   nicotinamide [nucleus] -> nicotinamide [cytoplasm]

313. nicotinamide N-methyltransferase (No1)
   nicotinamide + S-adenosyl-L-methionine + 3.9683e-05 prot_W0T2P1 -> 1-methylnicotinamide + S-adenosyl-L-homocysteine  (cytoplasm)
   Genes: NNT1 [W0T2P1_KLUMD]

314. S-adenosyl-L-homocysteine transport
   S-adenosyl-L-homocysteine [cytoplasm] -> S-adenosyl-L-homocysteine [mitochondrion]

315. S-adenosyl-L-homocysteine transport (reversible)
   S-adenosyl-L-homocysteine [mitochondrion] -> S-adenosyl-L-homocysteine [cytoplasm]

316. S-adenosyl-L-homocysteine transport, cytoplasm-ER membrane
   S-adenosyl-L-homocysteine [cytoplasm] -> S-adenosyl-L-homocysteine [endoplasmic reticulum membrane]

317. S-adenosyl-L-homocysteine transport, cytoplasm-ER membrane (reversible)
   S-adenosyl-L-homocysteine [endoplasmic reticulum membrane] -> S-adenosyl-L-homocysteine [cytoplasm]

318. S-adenosyl-L-methionine:carnosine N-methyltransferase (reversible), EC 2.1.1.22
   H+ + S-adenosyl-L-homocysteine + anserine -> S-adenosyl-L-methionine + carnosine  (cytoplasm)
   Genes: YNL092W [W0TFV7_KLUMD]

319. 3-isopropylmalate 3-methyltransferase, EC 2.1.1.145
   (2R,3S)-3-isopropylmalate + S-adenosyl-L-methionine -> 3-hydroxy-2-isopropyl-4-methoxy-4-oxobutanoate + S-adenosyl-L-homocysteine  (cytoplasm)
   Genes: TMT1 [W0T836_KLUMD]

320. S-Adenosyl-L-methionine:protein-C-terminal-S-farnesyl-L-cysteine O-methyltransferase (reversible) (No1)
   S-adenosyl-L-homocysteine + Protein C-terminal S-farnesyl-L-cysteine methyl ester + 0.00022222 prot_W0T8J9 -> S-adenosyl-L-methionine + Protein C-terminal S-farnesyl-L-cysteine  (cytoplasm)
   Genes: STE14 [W0T8J9_KLUMD]

321. diphthine synthase, EC 2.1.1.314
   2-(3-amino-3-carboxypropyl)-L-histidine + S-adenosyl-L-methionine -> 2-[3-carboxy-3-(methylammonio)propyl]-L-histidine + H+ + S-adenosyl-L-homocysteine  (cytoplasm)
   Genes: DPH5 [W0TE02_KLUMD]

322. hnRNP arginine N-methyltransferase, EC 2.1.1.-
   L-histidine + S-adenosyl-L-methionine -> H+ + N(pros)-methyl-L-histidine + S-adenosyl-L-homocysteine  (cytoplasm)
   Genes: HMT1 [W0TCZ8_KLUMD]

323. trans-aconitate 3-methyltransferase, EC 2.1.1.145
   S-adenosyl-L-methionine + trans-aconitate -> (2E)-3-(methoxycarbonyl)pent-2-enedioic acid + S-adenosyl-L-homocysteine  (cytoplasm)
   Genes: TMT1 [W0T836_KLUMD]

324. S-adenosyl-L-methionine transport
   S-adenosyl-L-methionine [cytoplasm] -> S-adenosyl-L-methionine [mitochondrion]
   Genes: PET8 [W0T7B9_KLUMD]

325. S-adenosyl-L-methionine transport (reversible)
   S-adenosyl-L-methionine [mitochondrion] -> S-adenosyl-L-methionine [cytoplasm]
   Genes: PET8 [W0T7B9_KLUMD]

326. cholestenol delta-isomerase, lumped reaction
   oxygen + S-adenosyl-L-methionine + zymosterol -> ergosta-5,7,22,24(28)-tetraen-3beta-ol + H+ + 2 H2O + S-adenosyl-L-homocysteine  (cytoplasm)

327. ergosta-5,6,22,24,(28)-tetraen-3beta-ol transport
   ergosta-5,7,22,24(28)-tetraen-3beta-ol [cytoplasm] -> ergosta-5,7,22,24(28)-tetraen-3beta-ol [endoplasmic reticulum]

328. ergosta-5,6,22,24,(28)-tetraen-3beta-ol transport (reversible)
   ergosta-5,7,22,24(28)-tetraen-3beta-ol [endoplasmic reticulum] -> ergosta-5,7,22,24(28)-tetraen-3beta-ol [cytoplasm]

329. ergosta-5,7,22,24(28)-tetraen-3beta-ol transport (reversible)
   ergosta-5,7,22,24(28)-tetraen-3beta-ol [cytoplasm] -> ergosta-5,7,22,24(28)-tetraen-3beta-ol [extracellular]

330. ergosta-5,7,22,24(28)-tetraen-3beta-ol transport
   ergosta-5,7,22,24(28)-tetraen-3beta-ol [extracellular] -> ergosta-5,7,22,24(28)-tetraen-3beta-ol [cytoplasm]

331. S-adenosyl-L-methionine transport, cytoplasm-ER membrane
   S-adenosyl-L-methionine [cytoplasm] -> S-adenosyl-L-methionine [endoplasmic reticulum membrane]

332. S-adenosyl-L-methionine transport, cytoplasm-ER membrane (reversible)
   S-adenosyl-L-methionine [endoplasmic reticulum membrane] -> S-adenosyl-L-methionine [cytoplasm]

333. S-adenosyl-L-methionine:carnosine N-methyltransferase, EC 2.1.1.22
   S-adenosyl-L-methionine + carnosine -> H+ + S-adenosyl-L-homocysteine + anserine  (cytoplasm)
   Genes: YNL092W [W0TFV7_KLUMD]

334. S-adenosyl-L-methionine transport
   S-adenosyl-L-methionine [cytoplasm] -> S-adenosyl-L-methionine [nucleus]

335. S-adenosyl-L-methionine transport (reversible)
   S-adenosyl-L-methionine [nucleus] -> S-adenosyl-L-methionine [cytoplasm]

336. S-Adenosyl-L-methionine:protein-C-terminal-S-farnesyl-L-cysteine O-methyltransferase (No1)
   S-adenosyl-L-methionine + Protein C-terminal S-farnesyl-L-cysteine + 0.00022222 prot_W0T8J9 -> S-adenosyl-L-homocysteine + Protein C-terminal S-farnesyl-L-cysteine methyl ester  (cytoplasm)
   Genes: STE14 [W0T8J9_KLUMD]

337. S-Adenosyl-L-methionine:histone-L-lysine N6-methyltransferase (arm)
   S-adenosyl-L-methionine + L-lysine-[histone] -> pmet_r_4193  (nucleus)
   Genes: SET1 [W0THF2_KLUMD] or DOT1 [W0TAE4_KLUMD] or SET2 [W0T3M6_KLUMD]

338. S-Adenosyl-L-methionine:histone-L-lysine N6-methyltransferase (No1)
   pmet_r_4193 [nucleus] + 0.0073099 prot_W0THF2 [cytoplasm] -> H+ [nucleus] + S-adenosyl-L-homocysteine [nucleus] + N6-methyl-L-lysine-[histone] [nucleus]
   Genes: SET1 [W0THF2_KLUMD]

339. S-Adenosyl-L-methionine:histone-L-lysine N6-methyltransferase (reversible) (arm)
   H+ + S-adenosyl-L-homocysteine + N6-methyl-L-lysine-[histone] -> pmet_r_4193_REV  (nucleus)
   Genes: SET1 [W0THF2_KLUMD] or DOT1 [W0TAE4_KLUMD] or SET2 [W0T3M6_KLUMD]

340. S-Adenosyl-L-methionine:histone-L-lysine N6-methyltransferase (reversible) (No1)
   0.0073099 prot_W0THF2 [cytoplasm] + pmet_r_4193_REV [nucleus] -> S-adenosyl-L-methionine [nucleus] + L-lysine-[histone] [nucleus]
   Genes: SET1 [W0THF2_KLUMD]

341. S-Adenosyl-L-methionine:histone-L-lysine N6-methyltransferase (reversible) (No2)
   0.0073099 prot_W0TAE4 [cytoplasm] + pmet_r_4193_REV [nucleus] -> S-adenosyl-L-methionine [nucleus] + L-lysine-[histone] [nucleus]
   Genes: DOT1 [W0TAE4_KLUMD]

342. S-Adenosyl-L-methionine:histone-L-lysine N6-methyltransferase (reversible) (No3)
   0.0073099 prot_W0T3M6 [cytoplasm] + pmet_r_4193_REV [nucleus] -> S-adenosyl-L-methionine [nucleus] + L-lysine-[histone] [nucleus]
   Genes: SET2 [W0T3M6_KLUMD]

343. S-Adenosyl-L-methionine:histone-L-lysine N6-methyltransferase (No2)
   pmet_r_4193 [nucleus] + 0.0073099 prot_W0TAE4 [cytoplasm] -> H+ [nucleus] + S-adenosyl-L-homocysteine [nucleus] + N6-methyl-L-lysine-[histone] [nucleus]
   Genes: DOT1 [W0TAE4_KLUMD]

344. S-Adenosyl-L-methionine:histone-L-lysine N6-methyltransferase (No3)
   pmet_r_4193 [nucleus] + 0.0073099 prot_W0T3M6 [cytoplasm] -> H+ [nucleus] + S-adenosyl-L-homocysteine [nucleus] + N6-methyl-L-lysine-[histone] [nucleus]
   Genes: SET2 [W0T3M6_KLUMD]

345. protein N6-(octanoyl)lysine:sulfur sulfurtransferase (No1)
   2 S-adenosyl-L-methionine [mitochondrion] + Protein N6-(octanoyl)lysine [mitochondrion] + 2 Sulfur donor [mitochondrion] + 5.2312e-08 prot_W0TB75 [cytoplasm] -> 2 L-methionine [mitochondrion] + Protein N6-(lipoyl)lysine [mitochondrion] + 2 5'-Deoxyadenosine [mitochondrion]
   Genes: LIP5 [W0TB75_KLUMD]

346. methionine transport
   L-methionine [mitochondrion] -> L-methionine [cytoplasm]
   Genes: GNP1 [W0TF03_KLUMD]

347. protein N6-(octanoyl)lysine:sulfur sulfurtransferase (reversible) (No1)
   2 L-methionine [mitochondrion] + Protein N6-(lipoyl)lysine [mitochondrion] + 2 5'-Deoxyadenosine [mitochondrion] + 5.2312e-08 prot_W0TB75 [cytoplasm] -> 2 S-adenosyl-L-methionine [mitochondrion] + Protein N6-(octanoyl)lysine [mitochondrion] + 2 Sulfur donor [mitochondrion]
   Genes: LIP5 [W0TB75_KLUMD]

348. octanoyl-[acp]:sulfur sulfurtransferase (No1)
   octanoyl-ACP [mitochondrion] + 2 S-adenosyl-L-methionine [mitochondrion] + 2 Sulfur donor [mitochondrion] + 5.2312e-08 prot_W0TB75 [cytoplasm] -> 2 L-methionine [mitochondrion] + Lipoyl-[acp] [mitochondrion] + 2 5'-Deoxyadenosine [mitochondrion]
   Genes: LIP5 [W0TB75_KLUMD]

349. octanoyl-[acp]:sulfur sulfurtransferase (reversible) (No1)
   2 L-methionine [mitochondrion] + Lipoyl-[acp] [mitochondrion] + 2 5'-Deoxyadenosine [mitochondrion] + 5.2312e-08 prot_W0TB75 [cytoplasm] -> octanoyl-ACP [mitochondrion] + 2 S-adenosyl-L-methionine [mitochondrion] + 2 Sulfur donor [mitochondrion]
   Genes: LIP5 [W0TB75_KLUMD]

350. octanoyl-[acp]:protein N6-octanoyltransferase, EC 2.3.1.181
   octanoyl-ACP + Apoprotein -> ACP1 + Protein N6-(octanoyl)lysine  (mitochondrion)
   Genes: LIP2 [W0TCT3_KLUMD]

351. octanoyl-[acp]:protein N6-octanoyltransferase (reversible), EC 2.3.1.181
   ACP1 + Protein N6-(octanoyl)lysine -> octanoyl-ACP + Apoprotein  (mitochondrion)
   Genes: LIP2 [W0TCT3_KLUMD]

352. lipoyl-[acp]:protein N6-lipoyltransferase, EC 2.3.1.181
   Apoprotein + Lipoyl-[acp] -> ACP1 + Protein N6-(lipoyl)lysine  (mitochondrion)
   Genes: LIP2 [W0TCT3_KLUMD]

353. lipoyl-[acp]:protein N6-lipoyltransferase (reversible), EC 2.3.1.181
   ACP1 + Protein N6-(lipoyl)lysine -> Apoprotein + Lipoyl-[acp]  (mitochondrion)
   Genes: LIP2 [W0TCT3_KLUMD]

354. Thiamine thiazole synthase (Thiazole biosynthetic enzyme) (reversible) (No1)
   3 H2O + nicotinamide + ADP-5-ethyl-4-methylthiazole-2-carboxylate + 0.013889 prot_W0TEV6 -> L-glycine + NAD + Sulfur donor  (cytoplasm)
   Genes: THI4 [W0TEV6_KLUMD]

355. D-aminoacyl-tRNA deacylase (DTD) (EC 3.1.1.96) (D-tyrosyl-tRNA(Tyr) deacylase) (Gly-tRNA(Ala) deacylase) (EC 3.1.1.-) (reversible) (No1)
   L-glycine + tRNA(Ala) + 9.2593e-07 prot_W0TAQ7 -> H2O + Glycyl-tRNA(Ala)  (cytoplasm)
   Genes: DTD1 [W0TAQ7_KLUMD]

356. D-aminoacyl-tRNA deacylase (DTD) (EC 3.1.1.96) (D-tyrosyl-tRNA(Tyr) deacylase) (Gly-tRNA(Ala) deacylase) (EC 3.1.1.-) (No1)
   H2O + Glycyl-tRNA(Ala) + 9.2593e-07 prot_W0TAQ7 -> L-glycine + tRNA(Ala)  (cytoplasm)
   Genes: DTD1 [W0TAQ7_KLUMD]

357. MNXR97026, EC 3.6.3.21
   ATP [cytoplasm] + H2O [cytoplasm] + L-cysteine [extracellular] -> ADP [cytoplasm] + H+ [cytoplasm] + L-cysteine [cytoplasm] + phosphate [cytoplasm]
   Genes: STE6 [W0TB82_KLUMD]

358. Acetylcysteine transport via proton symport (reversible)
   H+ [cytoplasm] + N-acetyl-L-cysteine [cytoplasm] -> H+ [extracellular] + N-acetyl-L-cysteine [extracellular]

359. Acetylcysteine transport via proton symport
   H+ [extracellular] + N-acetyl-L-cysteine [extracellular] -> H+ [cytoplasm] + N-acetyl-L-cysteine [cytoplasm]

360. (R)-2,3-Dihydroxy-3-methylbutanoate:NADP+ oxidoreductase (isomerizing), EC 1.1.1.86
   NADP(+) + (R)-2,3-dihydroxy-3-methylbutanoate -> H+ + NADPH + 3-hydroxy-3-methyl-2-oxobutanoate  (cytoplasm)

361. (R)-2,3-Dihydroxy-3-methylbutanoate:NADP+ oxidoreductase (isomerizing) (reversible), EC 1.1.1.86
   H+ + NADPH + 3-hydroxy-3-methyl-2-oxobutanoate -> NADP(+) + (R)-2,3-dihydroxy-3-methylbutanoate  (cytoplasm)

362. (R)-2,3-dihydroxy-3-methylbutanoate:NADP+ oxidoreductase (isomerizing), EC 1.1.1.383, 1.1.1.86
   NADP(+) + (R)-2,3-dihydroxy-3-methylbutanoate -> H+ + NADPH + (2S)-2-acetolactate  (cytoplasm)

363. (2E,6E)-farnesoate,[reduced DPH---hemoprotein reductase]:oxygen oxidoreductase, EC 1.14.13.203
   H2O + NADP(+) + juvenile hormone III carboxylate -> H+ + NADPH + oxygen + Farnesoic acid  (cytoplasm)

364. farnesal:NAD+ oxidoreductase (reversible), EC 1.2.1.3
   H+ + NADH + Farnesoic acid -> H2O + NAD + 2-trans,6-trans-Farnesal  (cytoplasm)
   Genes: HFD1 [W0T710_KLUMD]

365. farnesal:NAD+ oxidoreductase, EC 1.2.1.3
   H2O + NAD + 2-trans,6-trans-Farnesal -> H+ + NADH + Farnesoic acid  (cytoplasm)
   Genes: HFD1 [W0T710_KLUMD]

366. NADPH2:quinone oxidoreductase (reversible), EC 1.6.5.5
   NADP(+) + 2 1,4-benzosemiquinone -> H+ + NADPH + 2 quinone  (cytoplasm)
   Genes: ZTA1 [W0T7R5_KLUMD]

367. NADPH2:quinone oxidoreductase, EC 1.6.5.5
   H+ + NADPH + 2 quinone -> NADP(+) + 2 1,4-benzosemiquinone  (cytoplasm)
   Genes: ZTA1 [W0T7R5_KLUMD]

368. Fe(II):NADP+ oxidoreductase (reversible), EC 1.16.1.7
   H+ [cytoplasm] + 2 iron(2+) [cytoplasm] + NADP(+) [cytoplasm] -> NADPH [cytoplasm] + 2 iron(3+) [extracellular]
   Genes: FRE8 [W0TEZ1_KLUMD] or FRE2 [YKL220C] or FRE1 [W0TGA3_KLUMD] or FRE4 [W0TFX3_KLUMD] or FRE3 [YOR381W]

369. Fe(II):NADP+ oxidoreductase, EC 1.16.1.7
   NADPH [cytoplasm] + 2 iron(3+) [extracellular] -> H+ [cytoplasm] + 2 iron(2+) [cytoplasm] + NADP(+) [cytoplasm]
   Genes: FRE8 [W0TEZ1_KLUMD] or FRE2 [YKL220C] or FRE1 [W0TGA3_KLUMD] or FRE4 [W0TFX3_KLUMD] or FRE3 [YOR381W]

370. iron (II) transport
   iron(2+) [cytoplasm] -> iron(2+) [mitochondrion]
   Genes: MRS3 [W0TCI8_KLUMD] or MRS4 [YKR052C]

371. Fe(II):oxygen oxidoreductase; Fe2+:oxygen oxidoreductase, EC 1.16.3.1
   4 H+ + 4 iron(2+) + oxygen -> 2 H2O + 4 iron(3+)  (mitochondrion)
   Genes: YFH1 [W0TGE0_KLUMD]

372. Fe(II):oxygen oxidoreductase; Fe2+:oxygen oxidoreductase (reversible), EC 1.16.3.1
   2 H2O + 4 iron(3+) -> 4 H+ + 4 iron(2+) + oxygen  (mitochondrion)
   Genes: YFH1 [W0TGE0_KLUMD]

373. Fe(II):NADP+ oxidoreductase (reversible), EC 1.16.1.7
   H+ [cytoplasm] + 2 iron(2+) [cytoplasm] + NADP(+) [cytoplasm] -> NADPH [cytoplasm] + 2 iron(3+) [vacuole]
   Genes: FRE6 [W0TI32_KLUMD]

374. Fe(II):NADP+ oxidoreductase, EC 1.16.1.7
   NADPH [cytoplasm] + 2 iron(3+) [vacuole] -> H+ [cytoplasm] + 2 iron(2+) [cytoplasm] + NADP(+) [cytoplasm]
   Genes: FRE6 [W0TI32_KLUMD]

375. Xylitol:NADP+ 4-oxidoreductase (L-xylulose-forming) (reversible), EC 1.1.1.10
   NADP(+) + xylitol -> H+ + NADPH + L-xylulose  (cytoplasm)

376. Xylitol:NADP+ 4-oxidoreductase (L-xylulose-forming), EC 1.1.1.10
   H+ + NADPH + L-xylulose -> NADP(+) + xylitol  (cytoplasm)

377. D-glucitol:DP+ oxidoreductase (reversible), EC 1.1.1.289
   D-glucitol + NADP(+) -> H+ + L-sorbose + NADPH  (cytoplasm)
   Genes: W0T431_KLUMD or W0T4T2_KLUMD

378. D-glucitol:DP+ oxidoreductase, EC 1.1.1.289
   H+ + L-sorbose + NADPH -> D-glucitol + NADP(+)  (cytoplasm)
   Genes: W0T431_KLUMD or W0T4T2_KLUMD

379. D-sorbitol transport (reversible)
   D-glucitol [cytoplasm] -> D-glucitol [extracellular]
   Genes: HXT15 [YDL245C] or HXT13 [YEL069C] or HXT16 [YJR158W] or HXT17 [YNR072W]

380. D-sorbitol transport
   D-glucitol [extracellular] -> D-glucitol [cytoplasm]
   Genes: HXT15 [YDL245C] or HXT13 [YEL069C] or HXT16 [YJR158W] or HXT17 [YNR072W]

381. L-sorbose transport (reversible)
   L-sorbose [cytoplasm] -> L-sorbose [extracellular]
   Genes: HXT15 [YDL245C] or HXT7 [YDR342C] or HXT6 [YDR343C] or HXT3 [YDR345C] or HXT13 [YEL069C] or HXT10 [YFL011W] or HXT4 [YHR092C] or HXT1 [YHR094C] or HXT5 [W0TFY3_KLUMD] or HXT8 [YJL214W] or HXT9 [YJL219W] or HXT16 [YJR158W] or HXT2 [YMR011W] or HXT17 [YNR072W] or HXT11 [YOL156W]

382. L-sorbose transport
   L-sorbose [extracellular] -> L-sorbose [cytoplasm]
   Genes: HXT15 [YDL245C] or HXT7 [YDR342C] or HXT6 [YDR343C] or HXT3 [YDR345C] or HXT13 [YEL069C] or HXT10 [YFL011W] or HXT4 [YHR092C] or HXT1 [YHR094C] or HXT5 [W0TFY3_KLUMD] or HXT8 [YJL214W] or HXT9 [YJL219W] or HXT16 [YJR158W] or HXT2 [YMR011W] or HXT17 [YNR072W] or HXT11 [YOL156W]

383. D-Iditol:NAD+ 2-oxidoreductase (reversible), EC 1.1.1.14
   H+ + L-sorbose + NADH -> NAD + L-iditol  (cytoplasm)
   Genes: SOR2 [YDL246C]

384. D-Iditol:NAD+ 2-oxidoreductase, EC 1.1.1.14
   NAD + L-iditol -> H+ + L-sorbose + NADH  (cytoplasm)
   Genes: SOR2 [YDL246C]

385. xylitol transport (reversible)
   xylitol [cytoplasm] -> xylitol [extracellular]
   Genes: HXT15 [YDL245C] or FPS1 [W0TGF1_KLUMD]

386. xylitol transport
   xylitol [extracellular] -> xylitol [cytoplasm]
   Genes: HXT15 [YDL245C] or FPS1 [W0TGF1_KLUMD]

387. pyridoxine symport (reversible)
   H+ [cytoplasm] + pyridoxine [cytoplasm] -> H+ [extracellular] + pyridoxine [extracellular]
   Genes: TPN1 [W0T7C5_KLUMD]

388. pyridoxine symport
   H+ [extracellular] + pyridoxine [extracellular] -> H+ [cytoplasm] + pyridoxine [cytoplasm]
   Genes: TPN1 [W0T7C5_KLUMD]

389. Ala-Leu transport via proton symport (cytosol to vacuole) (reversible)
   H+ [vacuole] + Ala-Leu [vacuole] -> H+ [cytoplasm] + Ala-Leu [cytoplasm]

390. Ala-Leu transport via proton symport (cytosol to vacuole)
   H+ [cytoplasm] + Ala-Leu [cytoplasm] -> H+ [vacuole] + Ala-Leu [vacuole]

391. Ala-Leu transport via proton symport (extracellular to cytosol) (reversible)
   H+ [cytoplasm] + Ala-Leu [cytoplasm] -> H+ [extracellular] + Ala-Leu [extracellular]
   Genes: DAL5 [W0TEB3_KLUMD] or PTR2 [W0TJ94_KLUMD]

392. Ala-Leu transport via proton symport (extracellular to cytosol)
   H+ [extracellular] + Ala-Leu [extracellular] -> H+ [cytoplasm] + Ala-Leu [cytoplasm]
   Genes: DAL5 [W0TEB3_KLUMD] or PTR2 [W0TJ94_KLUMD]

393. L-alanylglycine transport via proton antiport (reversible)
   H+ [vacuole] + Ala-Gly [vacuole] -> H+ [cytoplasm] + Ala-Gly [cytoplasm]

394. L-alanylglycine transport via proton antiport
   H+ [cytoplasm] + Ala-Gly [cytoplasm] -> H+ [vacuole] + Ala-Gly [vacuole]

395. L-alanylglycine transport via proton antiport (reversible)
   H+ [cytoplasm] + Ala-Gly [cytoplasm] -> H+ [extracellular] + Ala-Gly [extracellular]
   Genes: DAL5 [W0TEB3_KLUMD] or PTR2 [W0TJ94_KLUMD]

396. L-alanylglycine transport via proton antiport
   H+ [extracellular] + Ala-Gly [extracellular] -> H+ [cytoplasm] + Ala-Gly [cytoplasm]
   Genes: DAL5 [W0TEB3_KLUMD] or PTR2 [W0TJ94_KLUMD]

397. L-cysteine:sulfur-acceptor sulfurtransferase (reversible), EC 2.8.1.7
   L-alanine + (sulfur carrier)-SH -> (sulfur carrier)-H + L-cysteine  (mitochondrion)
   Genes: NFS1 [W0T5Q3_KLUMD]

398. 3-Oxalomalate transport via proton symport (reversible)
   H+ [cytoplasm] + 3-oxalomalate(3-) [cytoplasm] -> H+ [extracellular] + 3-oxalomalate(3-) [extracellular]

399. 3-Oxalomalate transport via proton symport
   H+ [extracellular] + 3-oxalomalate(3-) [extracellular] -> H+ [cytoplasm] + 3-oxalomalate(3-) [cytoplasm]

400. citrate hydroxymutase (No1)
   citrate [mitochondrion] + 5.2411e-05 prot_W0T7K6 [cytoplasm] -> isocitrate [mitochondrion]
   Genes: ACO2 [W0T7K6_KLUMD]

401. citrate hydroxymutase (reversible) (No1)
   isocitrate [mitochondrion] + 0.00025253 prot_W0T7K6 [cytoplasm] -> citrate [mitochondrion]
   Genes: ACO2 [W0T7K6_KLUMD]

402. citrate transport (reversible)
   citrate [cytoplasm] -> citrate [extracellular]

403. citrate transport
   citrate [extracellular] -> citrate [cytoplasm]

404. Phosphoenolpyruvate transport in via proton symport (reversible)
   H+ [cytoplasm] + phosphoenolpyruvate [cytoplasm] -> H+ [extracellular] + phosphoenolpyruvate [extracellular]

405. Phosphoenolpyruvate transport in via proton symport
   H+ [extracellular] + phosphoenolpyruvate [extracellular] -> H+ [cytoplasm] + phosphoenolpyruvate [cytoplasm]

406. L-glutamine transport
   H+ [vacuole] + L-glutamine [cytoplasm] -> H+ [cytoplasm] + L-glutamine [vacuole]
   Genes: AVT1 [W0TAK7_KLUMD]

407. L-glutamine transport
   L-glutamine [cytoplasm] -> L-glutamine [nucleus]

408. L-glutamine transport (reversible)
   L-glutamine [nucleus] -> L-glutamine [cytoplasm]

409. L-glutamine transport
   L-glutamine [cytoplasm] -> L-glutamine [mitochondrion]

410. L-glutamine transport (reversible)
   L-glutamine [mitochondrion] -> L-glutamine [cytoplasm]

411. L-glutamine transport (reversible)
   H+ [cytoplasm] + L-glutamine [cytoplasm] -> H+ [extracellular] + L-glutamine [extracellular]
   Genes: AGP1 [YCL025C] or GNP1 [W0TF03_KLUMD] or GAP1 [YKR039W] or DIP5 [W0TDE1_KLUMD]

412. L-glutamine transport
   H+ [extracellular] + L-glutamine [extracellular] -> H+ [cytoplasm] + L-glutamine [cytoplasm]
   Genes: AGP1 [YCL025C] or GNP1 [W0TF03_KLUMD] or GAP1 [YKR039W] or DIP5 [W0TDE1_KLUMD]

413. Glutamyl-tRNA(Gln) amidotransferase subunit B, mitochondrial (Glu-AdT subunit B) (EC 6.3.5.-) (Cytochrome c oxidase assembly factor PET112) (No1)
   ATP [mitochondrion] + H2O [mitochondrion] + L-glutamyl-tRNA(Gln) [mitochondrion] + L-glutamine [mitochondrion] + 4.3403e-05 prot_W0TIM9 [cytoplasm] -> ADP [mitochondrion] + 2 H+ [mitochondrion] + L-glutamate [mitochondrion] + phosphate [mitochondrion] + Gln-tRNA(Gln) [mitochondrion]
   Genes: PET112 [W0TIM9_KLUMD]

414. "uracil hydro-lyase (adding D-ribose 5-phosphate;pseudouridine-5'-phosphate-forming)", EC 4.2.1.70
   uracil + aldehydo-D-ribose 5-phosphate -> H2O + pseudouridine 5'-phosphate  (cytoplasm)
   Genes: W0TAT5_KLUMD

415. yUMP synthetase (reversible), EC 5.4.99.-, 5.4.99.25, 5.4.99.44, 5.4.99.45
   H2O + pseudouridine 5'-phosphate -> ribose-5-phosphate + uracil  (cytoplasm)
   Genes: DEG1 [W0THM4_KLUMD] or PUS4 [W0TGP6_KLUMD] or PUS1 [W0TCN4_KLUMD]

416. yUMP synthetase, EC 5.4.99.-, 5.4.99.25, 5.4.99.44, 5.4.99.45
   ribose-5-phosphate + uracil -> H2O + pseudouridine 5'-phosphate  (cytoplasm)
   Genes: DEG1 [W0THM4_KLUMD] or PUS4 [W0TGP6_KLUMD] or PUS1 [W0TCN4_KLUMD]

417. "uracil hydro-lyase (adding D-ribose 5-phosphate;pseudouridine-5'-phosphate-forming)" (reversible), EC 4.2.1.70
   H2O + pseudouridine 5'-phosphate -> uracil + aldehydo-D-ribose 5-phosphate  (cytoplasm)
   Genes: W0TAT5_KLUMD

418. pyrimidine-nucleoside phosphorylase (uracil) (reversible)
   alpha-D-ribose 1-phosphate(2-) + uracil -> phosphate + uridine  (cytoplasm)

419. pyrimidine-nucleoside phosphorylase (uracil)
   phosphate + uridine -> alpha-D-ribose 1-phosphate(2-) + uracil  (cytoplasm)

420. formate transport (reversible)
   fumarate [cytoplasm] -> fumarate [extracellular]

421. formate transport
   fumarate [extracellular] -> fumarate [cytoplasm]

422. fumarate reductase (reversible), EC 1.3.1.6
   FAD + succinate -> FADH2 + fumarate  (mitochondrion)
   Genes: FRD1 [YEL047C]

423. fumarate reductase, EC 1.3.1.6
   FADH2 + fumarate -> FAD + succinate  (mitochondrion)
   Genes: FRD1 [YEL047C]

424. succinate:NAD+ oxidoreductase (No1)
   NAD [mitochondrion] + succinate [mitochondrion] + 4.2215e-07 prot_W0TBT9 [cytoplasm] -> fumarate [mitochondrion] + H+ [mitochondrion] + NADH [mitochondrion]
   Genes: OSM1 [W0TBT9_KLUMD]

425. succinate:NAD+ oxidoreductase (reversible) (No1)
   fumarate [mitochondrion] + H+ [mitochondrion] + NADH [mitochondrion] + 4.2215e-07 prot_W0TBT9 [cytoplasm] -> NAD [mitochondrion] + succinate [mitochondrion]
   Genes: OSM1 [W0TBT9_KLUMD]

426. 2-aminobutyrate transport (reversible)
   H+ [cytoplasm] + 2-aminobutanoate [cytoplasm] -> H+ [extracellular] + 2-aminobutanoate [extracellular]

427. 2-aminobutyrate transport
   H+ [extracellular] + 2-aminobutanoate [extracellular] -> H+ [cytoplasm] + 2-aminobutanoate [cytoplasm]

428. 4-hydroxybenzoate formation
   4-hydroxybenzoyl-CoA + H2O -> 4-hydroxybenzoate + CoA + H+  (mitochondrion)

429. 4-hydroxybenzoate transport (reversible)
   4-hydroxybenzoate [mitochondrion] -> 4-hydroxybenzoate [cytoplasm]

430. 4-hydroxybenzoate transport
   4-hydroxybenzoate [cytoplasm] -> 4-hydroxybenzoate [mitochondrion]

431. acyl carrier protein synthase, EC 2.7.8.7
   CoA + H2O -> adenosine 3',5'-bismonophosphate + 2 H+ + pantetheine 4'-phosphate  (mitochondrion)
   Genes: PPT2 [W0T978_KLUMD]

432. adenosine 3',5'-bisphosphate transport (reversible)
   adenosine 3',5'-bismonophosphate [mitochondrion] -> adenosine 3',5'-bismonophosphate [cytoplasm]
   Genes: YPR011C [W0T9Z8_KLUMD]

433. adenosine 3',5'-bisphosphate transport
   adenosine 3',5'-bismonophosphate [cytoplasm] -> adenosine 3',5'-bismonophosphate [mitochondrion]
   Genes: YPR011C [W0T9Z8_KLUMD]

434. PAP uniport (reversible)
   adenosine 3',5'-bismonophosphate [cytoplasm] -> adenosine 3',5'-bismonophosphate [extracellular]

435. PAP uniport
   adenosine 3',5'-bismonophosphate [extracellular] -> adenosine 3',5'-bismonophosphate [cytoplasm]

436. panthetheine-phosphate adenylyltransferase
   ATP + H+ + pantetheine 4'-phosphate -> 3'-dephospho-CoA + diphosphate  (mitochondrion)

437. panthetheine 4'-phosphate transport (reversible)
   pantetheine 4'-phosphate [mitochondrion] -> pantetheine 4'-phosphate [cytoplasm]

438. panthetheine 4'-phosphate transport
   pantetheine 4'-phosphate [cytoplasm] -> pantetheine 4'-phosphate [mitochondrion]

439. glycine C-acetyltransferase
   CoA + L-2-amino-3-oxobutanoate -> acetyl-CoA + L-glycine  (cytoplasm)

440. hydrogen peroxide reductase (thioredoxin), EC 1.11.1.15
   hydrogen peroxide + TRX1 -> 2 H2O + TRX1 disulphide  (mitochondrion)
   Genes: PRX1 [W0TKG9_KLUMD] and TRX3 [W0T7A9_KLUMD]